DUMP biosynthesis in Anaplasma phagocytophilum str. HZ

Class: Pyrimidine metabolism. Proteins placed by automatic annotation (unreviewed entries).

Sub-pathway: dUMP from dCTP (dUTP route)
Step 2 of 2: dUTP diphosphatase (EC 3.6.1.23). Genes: dut (APH_0379, Q2GKW6)
  dUTP + H2O = dUMP + diphosphate + H(+) [RHEA:10248]
